Pyridoxal 5'-phosphate salvage in Paraphaeosphaeria sporulosa

Class: Cofactor metabolism. Proteins placed by automatic annotation (unreviewed entries).

Other members. Genes: CC84DRAFT_1216807 (A0A177CF54), CC84DRAFT_1213091 (A0A177CRU1)
